Lipoprotein biosynthesis (diacylglyceryl transfer) in Vreelandella populi

Class: Protein modification. Proteins placed by automatic annotation (unreviewed entries).

Member: phosphatidylglycerol--prolipoprotein diacylglyceryl transferase (EC 2.5.1.145). Genes: lgt (ELY37_08515, A0A3S0ZDS4)
  L-cysteinyl-[prolipoprotein] + a 1,2-diacyl-sn-glycero-3-phospho-(1'-sn-glycerol) = an S-1,2-diacyl-sn-glyceryl-L-cysteinyl-[prolipoprotein] + sn-glycerol 1-phosphate + H(+) [RHEA:56712]
